7-cyano-7-deazaguanine biosynthesis in Desulfobacter latus

Class: Purine metabolism. Proteins placed by automatic annotation (unreviewed entries).

Member: 6-carboxytetrahydropterin synthase (EC 4.1.2.50). Genes: queD (HXW94_07995, A0A850SU83), queD (HXW94_14720, A0A850SYD8)
  7,8-dihydroneopterin 3'-triphosphate + H2O = 6-carboxy-5,6,7,8-tetrahydropterin + triphosphate + acetaldehyde + 2 H(+) [RHEA:27966]
Member: 7-carboxy-7-deazaguanine synthase (EC 4.3.99.3). Genes: queE (HXW94_14725, A0A850T1J8)
  6-carboxy-5,6,7,8-tetrahydropterin + H(+) = 7-carboxy-7-carbaguanine + NH4(+) [RHEA:27974]
Member: 7-cyano-7-deazaguanine synthase (EC 6.3.4.20). Genes: queC (HXW94_14730, A0A850T556)
  7-carboxy-7-carbaguanine + NH4(+) + 2 ATP = 7-cyano-7-carbaguanine + 2 AMP + 2 diphosphate + 2 H(+) [RHEA:27982]
